A KEGG organism pathway
Organism: Flammeovirgaceae bacterium (Prokaryotes > Bacteria > Bacteroidota > unclassified Flammeovirgaceae)
Derived from the reference map by orthology, which does not show that the pathway is active here.

Reactions
* Benzoyl phosphate => Benzoate. Benzoyl phosphate + H2O <=> Benzoate + Orthophosphate (R01421, EC 3.6.1.7). Catalysed by acylphosphatase: D770_18670.
* Links Ferulate and Feruloyl-CoA. Ferulate + CoA + ATP <=> Feruloyl-CoA + Products of ATP breakdown (R05744, EC 6.2.1.34). Catalysed by trans-feruloyl-CoA synthase: D770_18215.
* Crotonoyl-CoA => (S)-3-Hydroxybutanoyl-CoA. (S)-3-Hydroxybutanoyl-CoA <=> Crotonoyl-CoA + H2O (R03026, EC 4.2.1.17). Catalysed by enoyl-CoA hydratase: D770_07980.
* Benzamide => Benzoate. Benzamide + H2O <=> Benzoate + Ammonia (R05590, EC 3.5.1.4). Catalysed by amidase: D770_25305.

This pathway is Aminobenzoate degradation - Flammeovirgaceae bacterium.
KEGG pathway fbt00627
Class: Metabolism > Xenobiotics biodegradation and metabolism
